D-alanine biosynthesis in Alkaliphilus serpentinus

Class: Amino-acid biosynthesis. Proteins placed by automatic annotation (unreviewed entries).

Sub-pathway: D-alanine from L-alanine
Step 1 of 1: alanine racemase (EC 5.1.1.1). Genes: alr (F8153_00460, A0A833MFF8)
  L-alanine = D-alanine [RHEA:20249]
